Isopentenyl diphosphate biosynthesis via mevalonate pathway in Pseudoclavibacter chungangensis

Class: Isoprenoid biosynthesis. Proteins placed by automatic annotation (unreviewed entries).

Other members. Genes: mvk (F8O01_06700, A0A7J5BUC2), F8O01_06690 (A0A7J5BUE4)
